Organism: Homo sapiens
Evidence: text mining, prediction, high-throughput screens or automatic expansion of pathway diagrams; not curated as such by hand

Text-mined or predicted regulation:
1. Transcription factors without a cited paper, each regulates transcription of [this gene product]: CTCF, FOXA1 [PAZAR, DoRothEA confidence D]

Intercellular roles and location: plasma membrane, receptor

Target: TRBV25-1
Identifier: A0A075B6N4
Protein name: T cell receptor beta variable 25-1